Organism: Methanosphaera stadtmanae DSM 3091. Proteins placed by automatic annotation (unreviewed entries).

Sub-pathway: IMP from hypoxanthine
Step 1 of 1: hypoxanthine phosphoribosyltransferase (EC 2.4.2.8). Genes: apt (Msp_1538, Q2NE48)
  IMP + diphosphate = hypoxanthine + 5-phospho-alpha-D-ribose 1-diphosphate [RHEA:17973]
  GMP + diphosphate = guanine + 5-phospho-alpha-D-ribose 1-diphosphate [RHEA:25424]

Pathway: IMP biosynthesis via salvage pathway (purine metabolism) in Methanosphaera stadtmanae DSM 3091.
